One subsystem of EMBL GEMs Niabella aurantiaca DSM 17617, a genome-scale metabolic model of Niabella aurantiaca DSM 17617: 3 reactions and 2 genes.
The model file names no subsystems; reactions are grouped by the subsystem or pathway that their identifiers have in BiGG, VMH, KEGG or MetaCyc, so a group may be only a fragment of its pathway.

- 2-Oxoglutarate + CoA + H+ + Oxidized ferredoxin => CO2 + Succinyl-CoA + Reduced ferredoxin in the cytosol. 2-oxoglutarate synthase (rev) (EC 1.2.7.3), no gene assigned.
- NAD+ + Dihydrolipoamide => H+ + NADH + Lipoamide in the cytosol. Pyruvate dehydrogenase (dihydrolipoamide dehydrogenase) reversible (EC 1.8.1.4), encoded by WP_018628654.1.
- 2-Oxoglutarate + H+ + Lipoamide <=> CO2 + S Succinyldihydrolipoamide in the cytosol. Oxoglutarate dehydrogenase (lipoamide) (EC 1.2.4.2), encoded by WP_018629995.1.

Subsystem: TCA cycle